Organism: Nocardia speluncae. Proteins placed by automatic annotation (unreviewed entries).

Other members. Genes: HGA13_02765 (A0A846X7S6)

Pathway: malonyl-CoA biosynthesis (lipid metabolism) in Nocardia speluncae.
